N-acetylmuramate degradation in Filimonas lacunae

Class: Amino-sugar metabolism. Proteins placed by automatic annotation (unreviewed entries).

Member: N-acetylmuramic acid 6-phosphate etherase (EC 4.2.1.126). Genes: murQ (SAMN05421788_11218, A0A173ML55)
  N-acetyl-D-muramate 6-phosphate + H2O = N-acetyl-D-glucosamine 6-phosphate + (R)-lactate [RHEA:26410]
